Organism: Tuber borchii. Proteins placed by automatic annotation (unreviewed entries).

Sub-pathway: (S)-malate from isocitrate
Step 2 of 2: malate synthase (EC 2.3.3.9). Genes: A5A5A4, B9Z19DRAFT_258187 (A0A2T6ZLK4)
  glyoxylate + acetyl-CoA + H2O = (S)-malate + CoA + H(+) [RHEA:18181]

Pathway: glyoxylate cycle (carbohydrate metabolism) in Tuber borchii.
